Pathway: Cell cycle - Caulobacter - Wolbachia endosymbiont of Aedes albopictus
KEGG pathway weq04112
Organism: Wolbachia endosymbiont of Aedes albopictus (Prokaryotes > Bacteria > Alphaproteobacteria > Wolbachia)
Projected from a reference pathway through KEGG orthologs, so not all of it need apply to this organism.
Class: Cellular Processes > Cell growth and death

Cell cycle progression of Caulobacter crescentus is implemented by an elaborate transcriptional regulatory network. During the life cycle, Caulobacter divides asymmetrically producing two distinct cell types with specialized development programs. The sessile stalked cell immediately initiates a new round of division cycle, whereas the motile swarmer cell remains in the G1 phase for a defined interval before differentiating into the stalked cell and entering into the S phase. The division process is centered around three master regulator proteins, DnaA, GcrA, and CtrA. DnaA and GcrA together drive the synthesis of proteins needed to complete DNA replication. CtrA controls the transcription of a diverse group of genes, which are required for essential morphological, metabolic, and cell cycle events.

Interactions and regulation (reference wiring, genes placed by orthology):
* NHG98_02060 [pleC] activates NHG98_05860 [pleD] by phosphorylation.
* dnaA induces expression of NHG98_03390 [dnaB]/NHG98_06250 [dnaB].

Genes:
* lon (NHG98_00075): endopeptidase La [K01338; EC 3.4.21.53]
* clpP (NHG98_00085): ATP-dependent Clp endopeptidase proteolytic subunit ClpP [K01358; EC 3.4.21.92]
* dnaA (NHG98_00005): chromosomal replication initiator protein DnaA [K02313]
* NHG98_03390: replicative DNA helicase [K02314; EC 5.6.2.3]
* NHG98_06250: DnaB-like helicase C-terminal domain-containing protein [K02314; EC 5.6.2.3]
* NHG98_05860: PleD family two-component system response regulator [K02488; EC 2.7.7.65]
* murG (NHG98_00110): undecaprenyldiphospho-muramoylpentapeptide beta-N-acetylglucosaminyltransferase [K02563; EC 2.4.1.227]
* ftsZ (NHG98_01765): cell division protein FtsZ [K03531]
* clpX (NHG98_00080): ATP-dependent Clp protease ATP-binding subunit ClpX [K03544]
* NHG98_04330: FtsW/RodA/SpoVE family cell cycle protein [K03588; EC 2.4.99.28]
* NHG98_01600: FtsQ-type POTRA domain-containing protein [K03589]
* ftsA (NHG98_05420): cell division protein FtsA [K03590]
* NHG98_02060: HAMP domain-containing histidine kinase [K07716; EC 2.7.13.3]
* rseP (NHG98_00510): RIP metalloprotease RseP [K11749; EC 3.4.24.-]
